MapMan bin: Protein biosynthesis > organelle machinery > mitochondrial ribosome > small ribosomal subunit proteome > component mtRPS18
Species: Actinidia chinensis
Database: MapMan bin assignment (PLAZA 5.0)
Identifier: 17.7.1.2.16
Parent bin: Protein biosynthesis > organelle machinery > mitochondrial ribosome > small ribosomal subunit proteome

Genes assigned to this bin (1):
- Actinidia16099
